MapMan bin: Coenzyme metabolism > phylloquinone biosynthesis > multifunctional phylloquinone biosynthesis protein (PHYLLO)
Species: Capsicum annuum
Database: MapMan bin assignment (PLAZA 5.0)
Identifier: 7.14.3
Parent bin: Coenzyme metabolism > phylloquinone biosynthesis

Genes assigned to this bin (1):
- CAN.G263.2
